Arginine and proline metabolism - Pseudomonas silesiensis
KEGG pathway psil00330
Organism: Pseudomonas silesiensis (Prokaryotes > Bacteria > other Gammaproteobacteria > Pseudomonas)
Genes are placed on KEGG's reference pathway by orthology. The organism may not use every step.
Class: Metabolism > Amino acid metabolism

Arginine succinyltransferase pathway, arginine => glutamate (module M00879, complete in this genome)
1. L-Arginine => N2-Succinyl-L-arginine. Succinyl-CoA + L-Arginine <=> CoA + N2-Succinyl-L-arginine (R00832, EC 2.3.1.109). Catalysed by arginine N-succinyltransferase: PMA3_05625, PMA3_05630, PMA3_17445, PMA3_17450.
2. N2-Succinyl-L-arginine => N2-Succinyl-L-ornithine. N2-Succinyl-L-arginine + 2 H2O <=> N2-Succinyl-L-ornithine + CO2 + 2 Ammonia (R04189, EC 3.5.3.23). Catalysed by succinylarginine dihydrolase: PMA3_05640.
3. N2-Succinyl-L-ornithine => N-Succinyl-L-glutamate 5-semialdehyde. N2-Succinyl-L-ornithine + 2-Oxoglutarate <=> N-Succinyl-L-glutamate 5-semialdehyde + L-Glutamate (R04217, EC 2.6.1.81). Catalysed by succinylornithine aminotransferase: argD (PMA3_05620).
4. N-Succinyl-L-glutamate 5-semialdehyde => N-Succinyl-L-glutamate. N-Succinyl-L-glutamate 5-semialdehyde + NAD+ + H2O <=> N-Succinyl-L-glutamate + NADH + H+ (R05049, EC 1.2.1.71). Catalysed by succinylglutamic semialdehyde dehydrogenase: astD (PMA3_05635).
5. N-Succinyl-L-glutamate => L-Glutamate. N-Succinyl-L-glutamate + H2O <=> L-Glutamate + Succinate (R00411, EC 3.5.1.96). Catalysed by succinylglutamate desuccinylase: PMA3_05650.

Proline biosynthesis, glutamate => proline (module M00015, complete in this genome)
1. L-Glutamate => L-Glutamyl 5-phosphate. ATP + L-Glutamate <=> ADP + L-Glutamyl 5-phosphate (R00239, EC 2.7.2.11). Catalysed by glutamate 5-kinase: PMA3_03185.
2. L-Glutamyl 5-phosphate => L-Glutamate 5-semialdehyde. L-Glutamate 5-semialdehyde + Orthophosphate + NADP+ <=> L-Glutamyl 5-phosphate + NADPH + H+ (R03313, EC 1.2.1.41). Catalysed by glutamate-5-semialdehyde dehydrogenase: PMA3_12890, PMA3_26595.
3. L-Glutamate 5-semialdehyde <=> (S)-1-Pyrroline-5-carboxylate. L-Glutamate 5-semialdehyde <=> (S)-1-Pyrroline-5-carboxylate + H2O (R03314). Non-enzymatic.
4. (S)-1-Pyrroline-5-carboxylate <=> L-Proline. L-Proline + NADP+ <=> (S)-1-Pyrroline-5-carboxylate + NADPH + H+ (R01251, EC 1.5.1.2). Catalysed by pyrroline-5-carboxylate reductase: PMA3_10055, PMA3_28455.

Proline degradation, proline => glutamate (module M00970, complete in this genome)
1. L-Proline => (S)-1-Pyrroline-5-carboxylate. L-Proline + Quinone <=> (S)-1-Pyrroline-5-carboxylate + Hydroquinone (R01253, EC 1.5.5.2). Catalysed by RHH-type transcriptional regulator, proline utilization regulon repressor / proline dehydrogenase / delta 1-pyrroline-5-carboxylate dehydrogenase: putA (PMA3_01730).
2. (S)-1-Pyrroline-5-carboxylate <=> L-Glutamate 5-semialdehyde. L-Glutamate 5-semialdehyde <=> (S)-1-Pyrroline-5-carboxylate + H2O (R03314). Non-enzymatic.
3. L-Glutamate 5-semialdehyde => L-Glutamate. L-Glutamate 5-semialdehyde + NADP+ + H2O <=> L-Glutamate + NADPH + H+ (R13148, EC 1.2.1.88). Catalysed by RHH-type transcriptional regulator, proline utilization regulon repressor / proline dehydrogenase / delta 1-pyrroline-5-carboxylate dehydrogenase: putA.

Polyamine biosynthesis, arginine => agmatine => putrescine => spermidine (module M00133, partly present)
1. L-Arginine => Agmatine. L-Arginine <=> Agmatine + CO2 (R00566, EC 4.1.1.19). Catalysed by arginine decarboxylase: PMA3_15360; arginine decarboxylase: PMA3_02605.
2. Agmatine => Putrescine. Agmatine + H2O <=> Putrescine + Urea (R01157, EC 3.5.3.11). Catalysed by agmatinase: PMA3_13155, PMA3_17245.
3. New starting compound: S-Adenosyl-L-methionine => S-Adenosylmethioninamine. Reaction R00178. No gene is listed for this step.
4. S-Adenosylmethioninamine + Putrescine => Spermidine. S-Adenosylmethioninamine + Putrescine <=> 5'-Methylthioadenosine + Spermidine (R01920, EC 2.5.1.16). Catalysed by spermidine synthase: PMA3_15100.

GABA biosynthesis, prokaryotes, putrescine => GABA (module M00136, partly present)
1. Putrescine => gamma-L-Glutamylputrescine. Reaction R07414. No gene is listed for this step.
2. gamma-L-Glutamylputrescine => gamma-Glutamyl-gamma-aminobutyraldehyde. gamma-L-Glutamylputrescine + H2O + Oxygen <=> gamma-Glutamyl-gamma-aminobutyraldehyde + Ammonia + Hydrogen peroxide (R07415, EC 1.4.3.-). Catalysed by gamma-glutamylputrescine oxidase: PMA3_09180, PMA3_11035, PMA3_14715, PMA3_16495, PMA3_24910, PMA3_26330, PMA3_29410.
3. gamma-Glutamyl-gamma-aminobutyraldehyde => 4-(L-gamma-Glutamylamino)butanoate. gamma-Glutamyl-gamma-aminobutyraldehyde + NAD+ + H2O <=> 4-(L-gamma-Glutamylamino)butanoate + NADH + H+ (R07417, EC 1.2.1.99). Catalysed by 4-(gamma-glutamylamino)butanal dehydrogenase: PMA3_02820, PMA3_10255, PMA3_19340. Alternatively: gamma-Glutamyl-gamma-aminobutyraldehyde + NADP+ + H2O <=> 4-(L-gamma-Glutamylamino)butanoate + NADPH + H+ (R07418, EC 1.2.1.99). Catalysed by 4-(gamma-glutamylamino)butanal dehydrogenase: PMA3_02820, PMA3_10255, PMA3_19340.
4. 4-(L-gamma-Glutamylamino)butanoate => 4-Aminobutanoate. Reaction R07419. No gene is listed for this step.

GABA biosynthesis, eukaryotes, putrescine => GABA (module M00135, partly present)
1. Putrescine => N-Acetylputrescine. Reaction R01156. No gene is listed for this step.
2. N-Acetylputrescine => N4-Acetylaminobutanal. N-Acetylputrescine + H2O + Oxygen <=> N4-Acetylaminobutanal + Ammonia + Hydrogen peroxide (R04025, EC 1.4.3.4). Catalysed by monoamine oxidase: PMA3_28285.
3. N4-Acetylaminobutanal => 4-Acetamidobutanoate. N4-Acetylaminobutanal + NAD+ + H2O <=> 4-Acetamidobutanoate + NADH + H+ (R05050, EC 1.2.1.3). Catalysed by aldehyde dehydrogenase (NAD+): PMA3_26270.
4. 4-Acetamidobutanoate => 4-Aminobutanoate. Reaction R01987. No gene is listed for this step.

Further reactions
* (S)-1-Pyrroline-5-carboxylate <=> L-Proline. L-Proline + NAD+ <=> (S)-1-Pyrroline-5-carboxylate + NADH + H+ (R01248, EC 1.5.1.2). Catalysed by pyrroline-5-carboxylate reductase: PMA3_10055, PMA3_28455.
* L-Ornithine => Putrescine. L-Ornithine <=> Putrescine + CO2 (R00670, EC 4.1.1.17). Catalysed by ornithine decarboxylase: PMA3_25360.
* 4-Guanidinobutanamide => 4-Guanidinobutanoate. 4-Guanidinobutanamide + H2O <=> 4-Guanidinobutanoate + Ammonia (R03180, EC 3.5.1.4). Catalysed by amidase: PMA3_05525, PMA3_11565, PMA3_18900.
* 4-Guanidinobutanoate <=> 4-Aminobutanoate. 4-Guanidinobutanoate + H2O <=> 4-Aminobutanoate + Urea (R01990, EC 3.5.3.7). Catalysed by guanidinobutyrase: PMA3_22015.
* Octopine => L-Arginine. Octopine + H2O + Acceptor <=> L-Arginine + Pyruvate + Reduced acceptor (R12707). Catalysed by octopine oxidase subunit A: PMA3_17895; octopine oxidase subunit B: PMA3_17905.
* L-Arginine => 5-Guanidino-2-oxopentanoate. L-Arginine + Pyruvate <=> 5-Guanidino-2-oxopentanoate + L-Alanine (R08197, EC 2.6.1.84). Catalysed by arginine:pyruvate transaminase: PMA3_15850.
* 4-Guanidinobutanal => 4-Guanidinobutanoate. 4-Guanidinobutanal + NAD+ + H2O <=> 4-Guanidinobutanoate + NADH + H+ (R03177, EC 1.2.1.54). Catalysed by 4-guanidinobutyraldehyde dehydrogenase / NAD-dependent aldehyde dehydrogenase: PMA3_16500, PMA3_26340, PMA3_29440.
* Agmatine => N-Carbamoylputrescine. Agmatine + H2O <=> N-Carbamoylputrescine + Ammonia (R01416, EC 3.5.3.12). Catalysed by agmatine deiminase: PMA3_00930.
* N-Carbamoylputrescine => Putrescine. N-Carbamoylputrescine + H2O <=> Putrescine + CO2 + Ammonia (R01152, EC 3.5.1.53). Catalysed by N-carbamoylputrescine amidase: PMA3_00925.
* 4-Aminobutyraldehyde => 4-Aminobutanoate. 4-Aminobutyraldehyde + NADP+ + H2O <=> 4-Aminobutanoate + NADPH + H+ (R01986, EC 1.2.1.3). Catalysed by aldehyde dehydrogenase (NAD+): PMA3_26270.
* 4-Aminobutyraldehyde => 4-Aminobutanoate. 4-Aminobutyraldehyde + NAD+ + H2O <=> 4-Aminobutanoate + NADH + H+ (R02549, EC 1.2.1.19, 1.2.1.3, 1.2.1.-). Catalysed by aldehyde dehydrogenase (NAD+): PMA3_26270; aminobutyraldehyde dehydrogenase: PMA3_04540; 4-guanidinobutyraldehyde dehydrogenase / NAD-dependent aldehyde dehydrogenase: PMA3_16500, PMA3_26340, PMA3_29440.
* Putrescine => 4-Aminobutyraldehyde. Putrescine + Pyruvate <=> 4-Aminobutyraldehyde + L-Alanine (R08714, EC 2.6.1.113). Catalysed by putrescine---pyruvate transaminase: PMA3_02835, PMA3_28865.
* Carboxyspermidine => Spermidine. Carboxyspermidine <=> Spermidine + CO2 (R09081, EC 4.1.1.96). Catalysed by carboxynorspermidine decarboxylase: PMA3_12700.
* Creatine => Urea + Sarcosine. Creatine + H2O <=> Sarcosine + Urea (R01566, EC 3.5.3.3). Catalysed by creatinase: PMA3_12795.
* Creatinine <=> Creatine. Creatinine + H2O <=> Creatine (R01884, EC 3.5.2.10). Catalysed by creatinine amidohydrolase: PMA3_14020.
* Creatinine => N-Methylhydantoin. Creatinine + H2O <=> N-Methylhydantoin + Ammonia (R02922, EC 3.5.4.21). Catalysed by cytosine/creatinine deaminase: PMA3_19970.
* L-Glutamate 5-semialdehyde => L-Glutamate. L-Glutamate 5-semialdehyde + NAD+ + H2O <=> L-Glutamate + NADH + H+ (R00245, EC 1.2.1.88). Catalysed by RHH-type transcriptional regulator, proline utilization regulon repressor / proline dehydrogenase / delta 1-pyrroline-5-carboxylate dehydrogenase: putA.
* (S)-1-Pyrroline-5-carboxylate => L-Glutamate. (S)-1-Pyrroline-5-carboxylate + NAD+ + 2 H2O <=> L-Glutamate + NADH + H+ (R00707, EC 1.2.1.88). Catalysed by RHH-type transcriptional regulator, proline utilization regulon repressor / proline dehydrogenase / delta 1-pyrroline-5-carboxylate dehydrogenase: putA.
* L-1-Pyrroline-3-hydroxy-5-carboxylate => Hydroxyproline. Hydroxyproline + NAD+ <=> L-1-Pyrroline-3-hydroxy-5-carboxylate + NADH + H+ (R03291, EC 1.5.1.2). Catalysed by pyrroline-5-carboxylate reductase: PMA3_10055, PMA3_28455.
* L-1-Pyrroline-3-hydroxy-5-carboxylate => Hydroxyproline. Hydroxyproline + NADP+ <=> L-1-Pyrroline-3-hydroxy-5-carboxylate + NADPH + H+ (R03293, EC 1.5.1.2). Catalysed by pyrroline-5-carboxylate reductase: PMA3_10055, PMA3_28455.
* L-4-Hydroxyglutamate semialdehyde => L-erythro-4-Hydroxyglutamate. L-erythro-4-Hydroxyglutamate + NADH + H+ <=> L-4-Hydroxyglutamate semialdehyde + NAD+ + H2O (R05051, EC 1.2.1.88). Catalysed by RHH-type transcriptional regulator, proline utilization regulon repressor / proline dehydrogenase / delta 1-pyrroline-5-carboxylate dehydrogenase: putA.
* L-erythro-4-Hydroxyglutamate => (4R)-4-Hydroxy-2-oxoglutarate. L-erythro-4-Hydroxyglutamate + 2-Oxoglutarate <=> (4R)-4-Hydroxy-2-oxoglutarate + L-Glutamate (R05052, EC 2.6.1.1). Catalysed by aspartate aminotransferase: PMA3_26125; aspartate aminotransferase: PMA3_21815.
* L-1-Pyrroline-3-hydroxy-5-carboxylate => L-erythro-4-Hydroxyglutamate. L-1-Pyrroline-3-hydroxy-5-carboxylate + NAD+ + 2 H2O <=> L-erythro-4-Hydroxyglutamate + NADH + H+ (R04444, EC 1.2.1.88). Catalysed by RHH-type transcriptional regulator, proline utilization regulon repressor / proline dehydrogenase / delta 1-pyrroline-5-carboxylate dehydrogenase: putA.
* L-1-Pyrroline-3-hydroxy-5-carboxylate => L-erythro-4-Hydroxyglutamate. L-1-Pyrroline-3-hydroxy-5-carboxylate + NADP+ + 2 H2O <=> L-erythro-4-Hydroxyglutamate + NADPH + H+ (R04445, EC 1.2.1.88). Catalysed by RHH-type transcriptional regulator, proline utilization regulon repressor / proline dehydrogenase / delta 1-pyrroline-5-carboxylate dehydrogenase: putA.
* L-Proline <=> D-Proline (R01255, EC 5.1.1.4). Catalysed by proline racemase: PMA3_17870.
* 1-Pyrroline-2-carboxylate => L-Proline. L-Proline + NAD+ <=> 1-Pyrroline-2-carboxylate + NADH + H+ (R01246, EC 1.5.1.1). Catalysed by 1-piperideine-2-carboxylate/1-pyrroline-2-carboxylate reductase [NAD(P)H]: PMA3_09465.
* 1-Pyrroline-2-carboxylate => L-Proline. L-Proline + NADP+ <=> 1-Pyrroline-2-carboxylate + NADPH + H+ (R01249, EC 1.5.1.1). Catalysed by 1-piperideine-2-carboxylate/1-pyrroline-2-carboxylate reductase [NAD(P)H]: PMA3_09465.
* L-Ornithine <=> L-Proline. L-Ornithine <=> L-Proline + Ammonia (R00671, EC 4.3.1.12). Catalysed by ornithine cyclodeaminase: PMA3_14245.
* Peptide => L-Proline. Peptide + H2O <=> L-Proline + Peptide (R00135, EC 3.4.11.5). Catalysed by proline iminopeptidase: PMA3_01310.
* Carboxynorspermidine => Norspermidine. Carboxynorspermidine <=> Norspermidine + CO2 (R09082, EC 4.1.1.96). Catalysed by carboxynorspermidine decarboxylase: PMA3_12700.

Compounds on the reference map, across all species
Peptide; S-Adenosyl-L-methionine; Pyruvate; L-Glutamate; Glyoxylate; L-Arginine; L-Ornithine; Urea; Putrescine; L-Proline; Agmatine; Sarcosine; p-Coumaroyl-CoA; Creatine; Spermidine; 4-Aminobutanoate; Feruloyl-CoA; 5-Aminopentanoate; N-Carbamoylputrescine; L-Aspartate 4-semialdehyde; Nitric oxide; 4-Aminobutyraldehyde; Guanidinoacetate; Spermine; D-Proline; Creatinine; Homocarnosine; 1,3-Diaminopropane; 4-Guanidinobutanoate; N-Carbamoylsarcosine; 5-Amino-2-oxopentanoic acid; S-Adenosylmethioninamine; Hydroxyproline; L-Glutamate 5-semialdehyde; N-Acetyl-L-glutamate 5-semialdehyde; Nopaline; Phosphocreatine; N-Methylhydantoin; 4-Guanidinobutanal; N-Acetylputrescine; 4-Acetamidobutanoate; 4-Guanidinobutanamide; Phosphoguanidinoacetate; L-Glutamyl 5-phosphate; N2-Succinyl-L-arginine; Norspermidine; N2-Succinyl-L-ornithine; 1-Pyrroline-2-carboxylate; 5-Guanidino-2-oxopentanoate; (S)-1-Pyrroline-5-carboxylate; Octopine; L-1-Pyrroline-3-hydroxy-5-carboxylate; trans-3-Hydroxy-L-proline; N-Succinyl-L-glutamate; N-Succinyl-L-glutamate 5-semialdehyde; N(omega)-Hydroxyarginine; N4-Acetylaminobutanal; L-4-Hydroxyglutamate semialdehyde; L-Arginine phosphate; (4R)-4-Hydroxy-2-oxoglutarate; L-erythro-4-Hydroxyglutamate; Feruloylputrescine; gamma-L-Glutamylputrescine; gamma-Glutamyl-gamma-aminobutyraldehyde; 4-(L-gamma-Glutamylamino)butanoate; Carboxyspermidine; Carboxynorspermidine; p-Coumaroylputrescine; cis-3-Hydroxy-L-proline; N1-(3-Aminopropyl)agmatine; N1-[(S)-3-amino-3-carboxypropyl]agmatine

Modules complete in this genome
* Proline biosynthesis, glutamate => proline (M00015)
* Arginine succinyltransferase pathway, arginine => glutamate (M00879)
* Proline degradation, proline => glutamate (M00970)

Related pathways
* Citrate cycle (TCA cycle); Arginine biosynthesis; Alanine, aspartate and glutamate metabolism; Glycine, serine and threonine metabolism; Cysteine and methionine metabolism; Lysine degradation; beta-Alanine metabolism; D-Amino acid metabolism; Glutathione metabolism; Glyoxylate and dicarboxylate metabolism; Butanoate metabolism; Pantothenate and CoA biosynthesis
